One subsystem of EMBL GEMs Erwinia oleae DAPP PG531, a genome-scale metabolic model of Erwinia oleae DAPP PG531: 3 reactions and 4 genes.
The model file names no subsystems; reactions are grouped by the subsystem or pathway that their identifiers have in BiGG, VMH, KEGG or MetaCyc, so a group may be only a fragment of its pathway.

1. Alcohol dehydrogenase  glycerol  NADP, EC 1.1.1.72
   D-Glyceraldehyde + H+ + NADPH => Glycerol + NADP+  (cytosol)
   Genes: WP_034950129.1

2. Dihydroxyacetone kinase, EC 2.7.1.29
   ATP + Dihydroxyacetone => ADP + Dihydroxyacetone phosphate + H+  (cytosol)
   Genes: WP_034945912.1 or WP_034947097.1

3. D-Glyceraldehyde dehydrogenase, EC 1.2.1.3
   D-Glyceraldehyde + H2O + NAD+ => (R)-Glycerate + 2 H+ + NADH  (cytosol)
   Genes: WP_034949991.1

Subsystem: Glycerolipid metabolism